A KEGG organism pathway
Organism: Mumia sp. ZJ1417 (Prokaryotes > Bacteria > Actinomycetota > Mumia)
Projected from a reference pathway through KEGG orthologs, so not all of it need apply to this organism.

Reaction sequence 1:
(1) L-Aspartate => Iminoaspartate. L-Aspartate + Oxygen <=> Iminoaspartate + Hydrogen peroxide (R00481, EC 1.4.3.16). Catalysed by L-aspartate oxidase: nadB (H4N58_15130).
(2) Iminoaspartate => Quinolinate. Quinolinate + 2 H2O + Orthophosphate <=> Iminoaspartate + Glycerone phosphate (R04292, EC 2.5.1.72). Catalysed by quinolinate synthase: nadA (H4N58_15135).
(3) Quinolinate => Nicotinate D-ribonucleotide. Nicotinate D-ribonucleotide + Diphosphate + CO2 <=> Quinolinate + 5-Phospho-alpha-D-ribose 1-diphosphate (R03348, EC 2.4.2.19). Catalysed by nicotinate-nucleotide pyrophosphorylase (carboxylating): H4N58_15125.
(4) Nicotinate D-ribonucleotide <=> Deamino-NAD+. ATP + Nicotinate D-ribonucleotide <=> Diphosphate + Deamino-NAD+ (R03005, EC 2.7.7.18). Catalysed by nicotinate-nucleotide adenylyltransferase: H4N58_06400.
(5) Deamino-NAD+ => NAD+. ATP + Deamino-NAD+ + L-Glutamine + H2O <=> AMP + Diphosphate + NAD+ + L-Glutamate (R00257, EC 6.3.5.1). Catalysed by NAD+ synthase (glutamine-hydrolysing): H4N58_07250.

Further reactions:
  Maleamate => Maleic acid. Maleic acid + Ammonia <=> Maleamate + H2O (R03540, EC 3.5.1.107). Catalysed by maleamate amidohydrolase: H4N58_12885.
  Maleic acid <=> Fumarate (R01087, EC 5.2.1.1). Catalysed by maleate isomerase: H4N58_12795, H4N58_14835.
  Succinate semialdehyde => Succinate. Succinate semialdehyde + NAD+ + H2O <=> Succinate + NADH + H+ (R00713, EC 1.2.1.16). Catalysed by succinate-semialdehyde dehydrogenase / glutarate-semialdehyde dehydrogenase: H4N58_14415, H4N58_14765, H4N58_16235, H4N58_19565.
  Succinate semialdehyde => Succinate. Succinate semialdehyde + NADP+ + H2O <=> Succinate + NADPH + H+ (R00714, EC 1.2.1.16, 1.2.1.79). Catalysed by succinate-semialdehyde dehydrogenase / glutarate-semialdehyde dehydrogenase: H4N58_14415, H4N58_14765, H4N58_16235, H4N58_19565.
  (2R,3S)-2,3-Dimethylmalate <=> Propanoate + Pyruvate (R01355, EC 4.1.3.32). Catalysed by 2,3-dimethylmalate lyase: H4N58_12845.
  Nicotinate D-ribonucleotide <=> Nicotinate. Nicotinate D-ribonucleotide + Diphosphate + ADP + Orthophosphate <=> Nicotinate + 5-Phospho-alpha-D-ribose 1-diphosphate + ATP + H2O + H+ (R01724, EC 6.3.4.21). Catalysed by nicotinate phosphoribosyltransferase: H4N58_15025.
  Nicotinate D-ribonucleotide => Nicotinate D-ribonucleoside. Nicotinate D-ribonucleotide + H2O <=> Nicotinate D-ribonucleoside + Orthophosphate (R03346, EC 3.1.3.5). Catalysed by 5'-nucleotidase: H4N58_00310, H4N58_00315; 5'-nucleotidase: H4N58_03865.
  Nicotinate D-ribonucleoside <=> Nicotinate. Nicotinate D-ribonucleoside + Orthophosphate <=> Nicotinate + alpha-D-Ribose 1-phosphate + H+ (R02295, EC 2.4.2.1). Catalysed by purine-nucleoside phosphorylase: H4N58_00345, H4N58_15780.
  Deamino-NAD+ => Nicotinate D-ribonucleotide. Deamino-NAD+ + H2O <=> AMP + Nicotinate D-ribonucleotide (R03004, EC 3.6.1.22). Catalysed by NAD+ diphosphatase: nudC (H4N58_05255).
  Nicotinamide => Nicotinate. Nicotinamide + H2O <=> Nicotinate + Ammonia (R01268, EC 3.5.1.19). Catalysed by nicotinamidase/pyrazinamidase: H4N58_15030.
  NAD+ => Nicotinamide D-ribonucleotide. NAD+ + H2O <=> AMP + Nicotinamide D-ribonucleotide (R00103, EC 3.6.1.22). Catalysed by NAD+ diphosphatase: nudC.
  Nicotinamide D-ribonucleotide <=> NAD+. ATP + Nicotinamide D-ribonucleotide <=> Diphosphate + NAD+ (R00137, EC 2.7.7.18). Catalysed by nicotinate-nucleotide adenylyltransferase: H4N58_06400.
  NAD+ => NADP+. ATP + NAD+ <=> ADP + NADP+ (R00104, EC 2.7.1.23). Catalysed by NAD+ kinase: H4N58_09405.
  NAD+ <=> NADP+. NADPH + NAD+ + H+ <=> NADP+ + NADH + H+ (R13176, EC 7.1.1.1). Catalysed by proton-translocating NAD(P)+ transhydrogenase subunit alpha: H4N58_01250; proton-translocating NAD(P)+ transhydrogenase subunit beta: pntB (H4N58_01245).
  Nicotinamide D-ribonucleotide => Nicotinate D-ribonucleotide. Nicotinamide D-ribonucleotide + H2O <=> Nicotinate D-ribonucleotide + Ammonia (R02322, EC 3.5.1.42). Catalysed by nicotinamide-nucleotide amidase: H4N58_12160.
  Nicotinamide D-ribonucleotide => Nicotinamide-beta-riboside. Nicotinamide D-ribonucleotide + H2O <=> Nicotinamide-beta-riboside + Orthophosphate (R02323, EC 3.1.3.5). Catalysed by 5'-nucleotidase: H4N58_00310, H4N58_00315; 5'-nucleotidase: H4N58_03865.
  Nicotinamide-beta-riboside <=> Nicotinamide. Nicotinamide-beta-riboside + Orthophosphate <=> Nicotinamide + alpha-D-Ribose 1-phosphate (R02294, EC 2.4.2.1). Catalysed by purine-nucleoside phosphorylase: H4N58_00345, H4N58_15780.

This pathway is Nicotinate and nicotinamide metabolism - Mumia sp. ZJ1417.
KEGG pathway muz00760
Class: Metabolism > Metabolism of cofactors and vitamins

Modules complete in this genome:
  NAD biosynthesis, aspartate => quinolinate => NAD (M00115)
